Methyl-coenzyme M reduction in Methanosarcina lacustris Z-7289

Class: One-carbon metabolism. Proteins placed by automatic annotation (unreviewed entries).

Sub-pathway: methane from methyl-coenzyme M
Step 1 of 1: coenzyme-B sulfoethylthiotransferase (EC 2.8.4.1). Genes: MSLAZ_0160 (A0A0E3S0F2), MSLAZ_0156 (A0A0E3S2W5), MSLAZ_0157 (A0A0E3S3U4)
  coenzyme B + methyl-coenzyme M = coenzyme M-coenzyme B heterodisulfide + methane [RHEA:12532]
